2-deoxy-D-ribose 1-phosphate degradation in Poecilia reticulata

Class: Carbohydrate degradation. Proteins placed by automatic annotation (unreviewed entries).

Sub-pathway: D-glyceraldehyde 3-phosphate and acetaldehyde from 2-deoxy-alpha-D-ribose 1-phosphate
Step 2 of 2: deoxyribose-phosphate aldolase (EC 4.1.2.4). Genes: ENSPREG00000017642.1 (A0A3P9PW31)
  2-deoxy-D-ribose 5-phosphate = D-glyceraldehyde 3-phosphate + acetaldehyde [RHEA:12821]
